# RNA biosynthesis > transcriptional regulation > phosphatase-type transcription factor (DBP)

Organism: Utricularia gibba
Source: MapMan bin assignment (PLAZA 5.0)

Genes assigned to this bin (6):
- unitig_0.g508
- unitig_578.g16636
- unitig_699.g19983
- unitig_748.g7369
- unitig_85.g27190
- unitig_899.g14727

Identifier: 15.5.36
Parent bin: RNA biosynthesis > transcriptional regulation
